Coccomyxa subellipsoidea C-169: enzymatic reactions outside pathways, no EC number

Source: CsubellipsoideaCyc

Reactions:
- D-ribose 5-phosphate + D-glyceraldehyde 3-phosphate + ammonium => H+ + pyridoxal 5'-phosphate + 4 H2O + phosphate (RXN-12590)
   enzyme: pyridoxal 5′-phosphate synthase (glutamine hydrolyzing), encoded by 53181; evidence: computational
- (S)-1-pyrroline-5-carboxylate + NAD+ + 2 H2O => H+ + L-glutamate + NADH (EC 1.5.1; PYRROLINECARBDEHYDROG-RXN)
   enzyme: 1-pyrroline-5-carboxylate dehydrogenase, encoded by 54900; evidence: computational
- 4-hydroxy-2-methyl-3-oxo-4-farnesyl-3,4-dihydroquinoline-1-oxide + NAD(P)H + H+ => 3,4-dihydroxy-2-methyl-4-farnesyl-3H-quinolin-1-ium-1-olate + NAD(P)+ (RXN-15030)
   enzyme: 4-hydroxy-2-methyl-3-oxo-4-farnesyl-3,4-dihydroquinoline-1-oxide 3-reductase, encoded by 47584; evidence: computational
- a 2-thiouridine34 in tRNA + GTP + glycine + a 5,10-methylenetetrahydrofolate + H2O => a 5-carboxymethylaminomethyl-2-thiouridine34 in tRNA + GDP + a 7,8-dihydrofolate + phosphate (RXN0-7082)
   enzyme: 5-carboxymethylaminomethyluridine-tRNA synthase, encoded by 38432, 59838, 1345; evidence: computational
- a 2-thiouridine34 in tRNA + a 5,10-methylenetetrahydrofolate + ammonium + GTP + H2O <=> a 5-(aminomethyl)-2-thiouridine34 in tRNA + a 7,8-dihydrofolate + GDP + phosphate (RXN0-7083)
   enzyme: 5-aminomethyluridine-tRNA synthase, encoded by 38432, 59838, 1345; evidence: computational
- a uridine34 in tRNA + GTP + a 5,10-methylenetetrahydrofolate + glycine + H2O + an oxidized electron carrier => a 5-carboxymethylaminomethyluridine34 in tRNA + GDP + phosphate + a 7,8-dihydrofolate + 2 H+ + a reduced two electron carrier (RXN0-7068)
   enzyme: 5-carboxymethylaminomethyluridine-tRNA synthase, encoded by 38432, 59838, 1345; evidence: computational
- tetracenomycin A2 + oxygen + NADPH + H+ => 4-hydroxytetracenomycin A2 + H2O + NADP+ (RXN-18104)
   enzyme: 1587, encoded by 1587; evidence: computational
- 4-hydroxytetracenomycin A2 + oxygen => tetracenomycin A2 epoxyquinone + H2O (RXN-18105)
   enzyme: 1587, encoded by 1587; evidence: computational
- tetracenomycin A2 epoxyquinone + H2O => 4-dehydro-tetracenomycin C (RXN-18106)
   enzyme: 1587, encoded by 1587; evidence: computational
- 4-dehydro-tetracenomycin C + NADPH + H+ => tetracenomycin C + NADP+ (RXN-18107)
   enzyme: 1587, encoded by 1587; evidence: computational
- a 2-[(3S)-3-amino-3-carboxypropyl]-L-histidine-[translation elongation factor 2] + S-adenosyl-L-methionine => a 2-[(3S)-3-carboxy-3-(methylammonio)propyl]-L-histidine-[translation elongation factor 2] + H+ + S-adenosyl-L-homocysteine (EC 2.1.1.98; RXN-11370)
   enzyme: 18056, encoded by 18056; evidence: computational
- a 2-[(3S)-3-carboxy-3-(methylammonio)propyl]-L-histidine-[translation elongation factor 2] + S-adenosyl-L-methionine => a 2-[(3S)-3-carboxy-3-(dimethylammonio)propyl]-L-histidine-[translation elongation factor 2] + S-adenosyl-L-homocysteine + H+ (EC 2.1.1.98; RXN-11374)
   enzyme: 18056, encoded by 18056; evidence: computational
- a 2-[(3S)-3-carboxy-3-(dimethylammonio)propyl]-L-histidine-[translation elongation factor 2] + S-adenosyl-L-methionine => a diphthine-[translation elongation factor 2] + S-adenosyl-L-homocysteine + H+ (EC 2.1.1.98; RXN-11373)
   enzyme: diphthamide synthase, encoded by 18056; evidence: computational
- L-methionine + (indol-3-yl)pyruvate <=> L-tryptophan + 4-(methylthio)-2-oxobutanoate (EC 2.6.1.27; RXN-14685)
   enzyme: aminotransferase, encoded by 34872, 34233; evidence: computational
- ammeline + H2O <=> ammelide + ammonium (EC 3.5.4.45; RXN-8016)
   enzyme: ammeline deaminase, encoded by 18815; evidence: computational
- a phosphorylated phosphoglucomutase + α-D-glucopyranose 1-phosphate => α-glucose 1,6-bisphosphate + a phosphoglucomutase (RXN-16997)
   enzyme: 34730, encoded by 34730; evidence: computational
   enzyme: 67798, encoded by 67798; evidence: computational
   enzyme: 31127, encoded by 31127; evidence: computational
   enzyme: 30193, encoded by 30193; evidence: computational
- dTDP-β-L-rhamnose + NADP+ <=> H+ + dTDP-4-dehydro-6-deoxy-α-D-glucopyranose + NADPH (RXN-5461)
   enzyme: dTDP-α-L-rhamnose synthase, encoded by 28172; evidence: computational
- α-glucose 1,6-bisphosphate + a phosphoglucomutase => D-glucopyranose 6-phosphate + a phosphorylated phosphoglucomutase (RXN-16998)
   enzyme: 34730, encoded by 34730; evidence: computational
   enzyme: 67798, encoded by 67798; evidence: computational
   enzyme: 31127, encoded by 31127; evidence: computational
   enzyme: 30193, encoded by 30193; evidence: computational
- UDP-4-dehydro-6-deoxy-α-D-glucose + NADPH + H+ => UDP-β-L-rhamnose + NADP+ (RXN-5481)
   enzyme: UDP-L-rhamnose synthase, encoded by 28172; evidence: computational
- (-)-(βR)-MPHPV + glutathione <=> α-glutathionyl-β-hydroxypropiovanillone II + guaiacol (RXN-10903)
   enzyme: β-etherase, encoded by 54197; evidence: computational
- L-selenocystathionine => 2-aminoprop-2-enoate + seleno-L-homocysteine + H+ (RXN-15137)
   enzyme: 37091, encoded by 37091; evidence: computational
- 2-(6'-methylthio)hexylmalate <=> 2-(2'-methylthio)hexylmaleate + H2O (RXN-18190)
   enzyme: 32663, encoded by 32663; evidence: computational
- 2-(2'-methylthio)hexylmaleate + H2O <=> 3-(6'-methylthio)hexylmalate (RXN-18191)
   enzyme: 32663, encoded by 32663; evidence: computational
- a phosphorylated β-phosphoglucomutase + β-D-glucopyranose 1-phosphate <=> glucose-1,6-bisphosphate + a β-phosphoglucomutase + H+ (RXN-16995)
   enzyme: 26921, encoded by 26921; evidence: computational
   enzyme: 14410, encoded by 14410; evidence: computational
- glucose-1,6-bisphosphate + a β-phosphoglucomutase + H+ <=> β-D-glucose 6-phosphate + a phosphorylated β-phosphoglucomutase (RXN-16996)
   enzyme: 26921, encoded by 26921; evidence: computational
   enzyme: 14410, encoded by 14410; evidence: computational
- geranylgeranyl chlorophyll a + NADPH + H+ => dihydrogeranylgeranyl chlorophyll a + NADP+ (EC 1.3.1; RXN-7664)
   enzyme: geranylgeranyl-chlorophyll a reductase, encoded by 31829; evidence: computational
- 2-(7'-methylthio)heptylmalate <=> 2-(2'-methylthio)heptylmaleate + H2O (RXN-18192)
   enzyme: 32663, encoded by 32663; evidence: computational
- 2-(2'-methylthio)heptylmaleate + H2O <=> 3-(7'-methylthio)heptylmalate (RXN-18193)
   enzyme: 32663, encoded by 32663; evidence: computational
- caloxanthin + oxygen + NADH + H+ => nostoxanthin + H2O + NAD+ (RXN-14017)
   enzyme: caloxanthin 2'-hydroxylase, encoded by 11014; evidence: computational
- 2-(3'-methylthio)propylmalate <=> 2-(2'-methylthio)propylmaleate + H2O (RXN-18184)
   enzyme: 32663, encoded by 32663; evidence: computational
- presqualene diphosphate + NAD(P)H + H+ => squalene + NAD(P)+ + diphosphate (EC 2.5.1.21; RXN66-281)
   enzyme: squalene synthase, encoded by 35284; evidence: computational
- 2-(2'-methylthio)propylmaleate + H2O <=> 3-(3'-methylthio)propylmalate (RXN-18185)
   enzyme: 32663, encoded by 32663; evidence: computational
- dihydrogeranylgeranyl chlorophyll a + NADPH + H+ => tetrahydrogeranylgeranyl chlorophyll a + NADP+ (EC 1.3.1; RXN-7665)
   enzyme: dihydrogeranylgeranyl-chlorophyll a reductase, encoded by 31829; evidence: computational
- tetrahydrogeranylgeranyl chlorophyll a + NADPH + H+ => chlorophyll a + NADP+ (EC 1.3.1; RXN-7666)
   enzyme: tetrahydrogeranylgeranyl-chlorophyll a reductase, encoded by 31829; evidence: computational
- 2-(4'-methylthio)butylmalate <=> 2-(2'-methylthio)butylmaleate + H2O (RXN-18186)
   enzyme: 32663, encoded by 32663; evidence: computational
- 2-(2'-methylthio)butylmaleate + H2O <=> 3-(4'-methylthio)butylmalate (RXN-18187)
   enzyme: 32663, encoded by 32663; evidence: computational
- L-serine => H+ + 2-aminoprop-2-enoate + H2O (RXN-15125)
   enzyme: serine deaminase, encoded by 52433, 54992; evidence: computational
- 2-(5'-methylthio)pentylmalate <=> 2-(2'-methylthio)pentylmaleate + H2O (RXN-18188)
   enzyme: 32663, encoded by 32663; evidence: computational
- 2-(2'-methylthio)pentylmaleate + H2O <=> 3-(5'-methylthio)pentylmalate (RXN-18189)
   enzyme: 32663, encoded by 32663; evidence: computational
- maltohexaose + maltose => maltoheptaose + D-glucopyranose (MALTODEG-RXN)
   enzyme: amylomaltase, encoded by 28856; evidence: computational
- all-trans-lycopene + 2 oxygen => 4,9,13-trimethyltetradeca-2,4,6,8,10,12-hexaene-1,14-dial + pseudoionone + geranial (RXN-12395)
   enzyme: lycopene dioxygenase, encoded by 29990; evidence: computational
- L-glutamate + 2 oxidized ferredoxin [iron-sulfur] cluster + H2O => ammonium + 2-oxoglutarate + 2 reduced ferredoxin [iron-sulfur] cluster + 2 H+ (RXN-12878)
   enzyme: glutamate dehydrogenase (ferredoxin), encoded by 22625; evidence: computational
- all-trans-lycopene + 2 oxygen => 4,9-dimethyldodeca-2,4,6,8,10-pentaene-1,12-dial + 2 pseudoionone (RXN-12394)
   enzyme: lycopene dioxygenase, encoded by 29990; evidence: computational
- 2 L-arginine + 2 NADPH + 2 H+ + 2 oxygen => 2 Nω-hydroxy-L-arginine + 2 NADP+ + 2 H2O (RXN-13564)
   enzyme: 26953, encoded by 26953; evidence: computational
   enzyme: 10321, encoded by 10321; evidence: computational
- 2 Nω-hydroxy-L-arginine + NADPH + 2 oxygen => 2 L-citrulline + 2 nitric oxide + NADP+ + 2 H2O + H+ (RXN-13565)
   enzyme: 26953, encoded by 26953; evidence: computational
   enzyme: 10321, encoded by 10321; evidence: computational
- all-trans-lycopene + 2 oxygen => pseudoionone + 4,8,13-trimethylhexadeca-heptaenedial + sulcatone (RXN-12396)
   enzyme: lycopene dioxygenase, encoded by 29990; evidence: computational
- 27-O-demethyl-25-O-deacetyl-rifamycin SV + acetyl-CoA <=> 27-O-demethyl-rifamycin SV + coenzyme A (EC 2.3.1; RXN-9610)
   enzyme: 27-O-demethyl-25-O-desacetyl-rifamycin SV O-acetyltransferase, encoded by 62293; evidence: computational
- a phosphorylated phosphoacetylglucosamine mutase + N-acetyl-D-glucosamine 6-phosphate => N-acetyl-D-glucosamine 1,6-bisphosphate + a phosphoacetylglucosamine mutase (RXN-16425)
   enzyme: 38529, encoded by 38529; evidence: computational
- N-acetyl-D-glucosamine 1,6-bisphosphate + a phosphoacetylglucosamine mutase => a phosphorylated phosphoacetylglucosamine mutase + N-acetyl-α-D-glucosamine 1-phosphate (RXN-16426)
   enzyme: 38529, encoded by 38529; evidence: computational
- L-lysine + NAD+ + H2O => H+ + (S)-2-amino-6-oxohexanoate + NADH + ammonium (EC 1.4.1.18; RXN-8808)
   enzyme: L-lysine ε-dehydrogenase, encoded by 34891; evidence: computational
- (Z)-2-methylureidoacrylate peracid + H2O => (Z)-2-methyl-peroxyaminoacrylate + carbamate + H+ (RXN-12896)
   enzyme: peroxyureidoacrylate/ureidoacrylate amidohydrolase, encoded by 24411; evidence: computational
- 3-ureidoacrylate + H2O <=> H+ + carbamate + aminoacrylate (RXN0-6451)
   enzyme: peroxyureidoacrylate/ureidoacrylate amidohydrolase, encoded by 24411; evidence: computational
- ATP + UTP + ammonium => ADP + phosphate + CTP + 2 H+ (RXN-14325)
   enzyme: 25157, encoded by 25157; evidence: computational
- (Z)-3-ureidoacrylate peracid + H2O => H+ + carbamate + (Z)-3-peroxyaminoacrylate (RXN0-6460)
   enzyme: peroxyureidoacrylate/ureidoacrylate amidohydrolase, encoded by 24411; evidence: computational
- a sulfurated [sulfur carrier] + dethiobiotin + S-adenosyl-L-methionine + 2 reduced [2Fe-2S] ferredoxin + H+ => an unsulfurated [sulfur carrier] + 9-mercaptodethiobiotin + 5'-deoxyadenosine + L-methionine + 2 oxidized [2Fe-2S] ferredoxin (RXN-17472)
   enzyme: 36000, encoded by 36000; evidence: computational
   enzyme: 14927, encoded by 14927; evidence: computational
   enzyme: 45922, encoded by 45922; evidence: computational
   enzyme: 19462, encoded by 19462; evidence: computational
- an O-acetyl-ADP-ribose + H2O => ADP-D-ribose + acetate (EC 3.1.1.106; RXN0-7013)
   enzyme: O-acetyl-ADP-ribose deacetylase, encoded by 64843; evidence: computational
- S-adenosyl-L-methionine + 9-mercaptodethiobiotin => biotin + 5'-deoxyadenosine + L-methionine + H+ (RXN-17473)
   enzyme: 36000, encoded by 36000; evidence: computational
   enzyme: 14927, encoded by 14927; evidence: computational
   enzyme: 45922, encoded by 45922; evidence: computational
   enzyme: 19462, encoded by 19462; evidence: computational
- 4 Mn2+ + oxygen + 4 H+ => 4 Mn+3 + 2 H2O (EC 1.16.3; RXN-11646)
   enzyme: manganoxidase, encoded by 46497; evidence: computational
- abieta-7,13-dien-18-ol + NADPH + H+ + oxygen => abieta-7,13-dien-18,18-diol + NADP+ + H2O (EC 1.14.13.109; RXN-8508)
   enzyme: abietadienol hydroxylase, encoded by 65656, 3814, 64375; evidence: computational
- H+ + pyruvate + thiamine diphosphate => 2-(α-hydroxyethyl)thiamine diphosphate + CO2 (RXN-12583)
   enzyme: pyruvate:thiamin diphosphate acetaldehydetransferase (decarboxylating), encoded by 53517, 31344, 63548, 21931, 15759, 52298; evidence: computational
- 2-(α-hydroxyethyl)thiamine diphosphate + a [pyruvate dehydrogenase E2 protein] N6-lipoyl-L-lysine => a [pyruvate dehydrogenase E2 protein] N6-S-acetyldihydrolipoyl-L-lysine + thiamine diphosphate (RXN-12508)
   enzyme: 2-(α-hydroxyethyl)-TPP:[dihydrolipoyllysine-residue acetyltransferase]-lipoyllysine acetyltransferase, encoded by 53517, 31344, 63548, 21931, 15759, 52298; evidence: computational
- a long-chain fatty acyl-CoA + n malonyl-CoA <=> a very-long-chain fatty acyl-CoA + n CO2 + n coenzyme A (RXN-1026)
   enzyme: fatty acid elongation, encoded by 18441, 12119; evidence: computational
- H+ + (R)-lipoate + ATP => lipoyl-adenylate + diphosphate (EC 2.7.7.63; RXN-8654)
   enzyme: lipoate-ATP adenylate transferase, encoded by 27959; evidence: computational
- L-methionine => methanethiol + (2Z)-2-aminobut-2-enoate + H+ (RXN-14301)
   enzyme: methionine γ-lyase, encoded by 11965, 37904, 27659; evidence: computational
- lipoyl-adenylate + [glycine cleavage system lipoyl-carrier protein]-L-lysine => a [glycine-cleavage complex H protein] N6-[(R)-lipoyl]-L-lysine + AMP + 2 H+ (EC 2.7.7.63; RXN-13039)
   enzyme: lipoate—protein ligase, encoded by 27959; evidence: computational
- UDP-α-D-galactose + an XXXG xylogulcan <=> an XXLG xylogulcan + UDP (RXN-9462)
   enzyme: xyloglucan galactosyltransferase, encoded by 37316, 64203; evidence: computational
- UDP-α-D-galactose + an XLXG xylogulcan <=> an XLLG xylogulcan + UDP + H+ (RXN-12417)
   enzyme: xyloglucan galactosyltransferase, encoded by 37316, 64203; evidence: computational
- L-serine + NADP+ => 2-aminomalonate semialdehyde + NADPH + H+ (EC 1.1.1.276; RXN0-2201)
   enzyme: 3-hydroxy acid dehydrogenase, encoded by 17905; evidence: computational
- phosphoribulosylformimino-AICAR-phosphate + ammonium => D-erythro-imidazole-glycerol-phosphate + 5-amino-1-(5-phospho-D-ribosyl)imidazole-4-carboxamide + H2O + H+ (RXN-17900)
   enzyme: 28990, encoded by 28990; evidence: computational
- a [protein]-N6-acetyl-L-lysine + NAD+ + H2O <=> a [protein]-L-lysine + 3''-O-acetyl-ADP-ribose + nicotinamide (EC 2.3.1.286; RXN0-7078)
   enzyme: protein-lysine deacetylase, encoded by 36598; evidence: computational
- N6,N6,O-tridemethylpuromycin + acetyl-CoA <=> H+ + N-acetyl-N6,N6,O-tridemethylpuromycin + coenzyme A (RXN-9449)
   enzyme: N6,N6,O-tridemethylpuromycin N-acetyltransferase, encoded by 45262; evidence: computational
- a [protein]-L-histidine + 2,3-diphospho-D-glycerate <=> a [protein]-Nπ-phospho-L-histidine + 2-or-3 phospho-D-glycerate (RXN-15509)
   enzyme: 47475, encoded by 47475; evidence: computational
- a [protein]-Nπ-phospho-L-histidine + 2-phospho-D-glycerate <=> a [protein]-L-histidine + 2,3-diphospho-D-glycerate (RXN-15510)
   enzyme: 47475, encoded by 47475; evidence: computational
- a [protein]-L-histidine + 2,3-diphospho-D-glycerate <=> a [protein]-Nπ-phospho-L-histidine + 3-phospho-D-glycerate (RXN-15511)
   enzyme: 47475, encoded by 47475; evidence: computational
- 15-cis-phytoene + an oxidized electron carrier => all-trans phytofluene + a reduced two electron carrier (EC 1.14.99.-; RXN-8023)
   enzyme: 15-cis-phytoene desaturase, encoded by 47651; evidence: computational
- a [protein]-Nπ-phospho-L-histidine + 2-or-3 phospho-D-glycerate <=> a [protein]-L-histidine + 2,3-diphospho-D-glycerate (RXN-15512)
   enzyme: 47475, encoded by 47475; evidence: computational
- all-trans phytofluene + an oxidized electron carrier => all-trans-ζ-carotene + a reduced two electron carrier (EC 1.14.99.-; RXN-8024)
   enzyme: all-trans phytofluene desaturase, encoded by 47651; evidence: computational
- 2-chloro-cis-dienelactone + H2O <=> H+ + 2-chloromaleylacetate (EC 3.1.1.45; RXN-9857)
   enzyme: 2-chloro-cis-dienelactone hydrolase, encoded by 9476; evidence: computational
- 31-O-desmethylFK-506 + S-adenosyl-L-methionine => H+ + FK-506 + S-adenosyl-L-homocysteine (RXN-9383)
   enzyme: 31-O-demethyl-FK506 methyltransferase, encoded by 67634, 55595; evidence: computational
- 3-methyl-1,2-didehydro-2,3-dihydrosqualene + S-adenosyl-L-methionine => 3,22-dimethyl-1,2,23,24-tetradehydro-2,3,22,23-tetrahydrosqualene + S-adenosyl-L-homocysteine + H+ (RXN-13285)
   enzyme: methylsqualene methyltransferase, encoded by 27964; evidence: computational
- squalene + S-adenosyl-L-methionine => 3-methyl-1,2-didehydro-2,3-dihydrosqualene + S-adenosyl-L-homocysteine + H+ (RXN-13284)
   enzyme: squalene methyltransferase, encoded by 27964; evidence: computational
- XMP + ammonium + ATP => GMP + AMP + diphosphate + 2 H+ (EC 6.3.4.1; GMP-SYN-NH3-RXN)
   enzyme: xanthosine-5'-phosphate:ammonia ligase (AMP-forming), encoded by 36970; evidence: computational
- oxygen + L-gulono-1,4-lactone => L-xylo-hex-3-ulono-1,4-lactone + hydrogen peroxide (EC 1.1.3.8; L-GULONOLACTONE-OXIDASE-RXN)
   enzyme: L-gulonolactone oxidase, encoded by 57084, 40439; evidence: computational
- 2 H+ + 2-nitrobenzoate + 2 NADPH <=> 2-hydroxylaminobenzoate + 2 NADP+ + H2O (RXN-8847)
   enzyme: 2-nitrobenzoate nitroreductase, encoded by 54305, 62234; evidence: computational
- 2-hydroxyethyldisulfide + 2 glutathione => 2 2-mercaptoethanol + glutathione disulfide (RXN0-6256)
   enzyme: 2-hydroxyethyldisulfide reductase, encoded by 52388; evidence: computational
- 4,4-dimethyl-5α-cholest-7-en-3β-ol + oxygen + NAD(P)H + H+ => 4β-hydroxymethyl-4α-methyl-5α-cholest-7-en-3β-ol + H2O + NAD(P)+ (EC 1.14.13.72; 1.14.13.72-RXN)
   enzyme: methylsterol monooxygenase, encoded by 14510; evidence: computational
- D-myo-inositol (1,3,4,6)-tetrakisphosphate <=> D-myo-inositol (1,3,4,5)-tetrakisphosphate (RXN-10956)
   enzyme: inositol tetraphosphate phosphomutase, encoded by 54300; evidence: computational
- aurachin C + oxygen + NAD(P)H + H+ => aurachin C epoxide + NAD(P)+ + H2O (RXN-15029)
   enzyme: 15686, encoded by 15686; evidence: computational
- 4β-hydroxymethyl-4α-methyl-5α-cholest-7-en-3β-ol + NAD(P)H + H+ + oxygen => 3β-hydroxy-4β-methyl-5α-cholest-7-ene-4α-carbaldehyde + NAD(P)+ + 2 H2O (EC 1.14.13.72; RXN-6271)
   enzyme: methylsterol monooxygenase, encoded by 14510; evidence: computational
- 3β-hydroxy-4β-methyl-5α-cholest-7-ene-4α-carbaldehyde + NAD(P)H + oxygen => 3β-hydroxy-4β-methyl-5α-cholest-7-ene-4α-carboxylate + NAD(P)+ + H2O (EC 1.14.13.72; RXN-6269)
   enzyme: methylsterol monooxygenase, encoded by 14510; evidence: computational
- (R)-6-hydroxynicotine + oxygen => 6-hydroxy-N-methylmyosmine + hydrogen peroxide (RXN-16528)
   enzyme: (R)-6-hydroxynicotine oxidase, encoded by 68319; evidence: computational
- D-threo-isocitrate + NADP+ <=> oxalosuccinate + NADPH + H+ (EC 1.1.1; RXN-9951)
   enzyme: isocitrate dehydrogenase (NADP+), encoded by 57881; evidence: computational
- GS-methylhydroquinone + glutathione => methyl-p-hydroquinone + glutathione disulfide (EC 1.8.5.7; RXN0-7010)
   enzyme: S-glutathionyl-hydroquinone reductase, encoded by 18474, 35137; evidence: computational
- oxalosuccinate + H+ <=> 2-oxoglutarate + CO2 (EC 4.1.1; RXN-8642)
   enzyme: NADP-dependent isocitrate dehydrogenase, encoded by 57881; evidence: computational
- hydrogencarbonate + ATP => carboxyphosphate + ADP (RXN-16909)
   enzyme: hydrogen carbonate phosphorylase, encoded by 55651, 25106, 54860; evidence: computational
- carboxyphosphate + ammonium => carbamate + phosphate + 2 H+ (RXN-16910)
   enzyme: carboxyphosphate aminase, encoded by 55651, 25106, 54860; evidence: computational
- 3-amino-5-hydroxybenzoate + ATP + a holo acp domain within a [polyketide synthase] <=> 3-amino-5-hydroxybenzoyl-[ansamycin polyketide synthase] + AMP + diphosphate (EC 6.2.1.al; RXN-9593)
   enzyme: 1-(3-amino-5-hydroxyphenyl)ethan-1-one -[PKS-acp] synthase, encoded by 60294; evidence: computational
